One subsystem of 1463165.411 (emmamglass/ProbioticsAndWomensHealth), a genome-scale metabolic model of Klebsiella quasipneumoniae: 10 reactions and 19 genes.
The model file names no subsystems; reactions are grouped by the subsystem or pathway that their identifiers have in BiGG, VMH, KEGG or MetaCyc, so a group may be only a fragment of its pathway.
Gene identifiers with a prefix, such as kqu:AVR78_05405, appear to be sequence matches in KEGG and can belong to other species.

reaction | equation | compartment | EC | gene rule | PMID
5-amino-6-(5-phosphoribitylamino)uracil phosphatase | 5-Amino-6--5-phosphoribitylaminouracil + H2O → Phosphate + 4--1-D-Ribitylamino-5-aminouracil | cytosol | 3.1.3.-, 3.1.3.104 | kqu:AVR78_05405 or erm:EYR00_04730 or cml:BN424_1506 or ebu:CUC76_06945 or bhk:B4U37_06930 or bag:Bcoa_0368 or bse:Bsel_1924 | -
5-amino-6-(D-ribitylamino)uracil butanedionetransferase | 4--1-D-Ribitylamino-5-aminouracil + 3-4-dihydroxy-2-butanone4-phosphate → 6-7-Dimethyl-8--1-D-ribityllumazine + 2 H2O + Phosphate + H+ | cytosol | 2.5.1.78 | eco:b0415 | -
6,7-Dimethyl-8-(1-D-ribityl)lumazine:6,7-dimethyl-8-(1-D-ribityl) | H+ + 2 6-7-Dimethyl-8--1-D-ribityllumazine → Riboflavin + 4--1-D-Ribitylamino-5-aminouracil | cytosol | 2.5.1.9 | kqu:AVR78_19055 | -
ATP:riboflavin 5'-phosphotransferase | ATP + Riboflavin ⇌ ADP + FMN | cytosol | 2.7.1.26 | kqu:AVR78_08290 or sbr:SY1_23010 | -
Fmn Hydrolase | FMN + H2O → Riboflavin + Phosphate + H+ | cytosol | 3.1.3.-, 3.1.3.102, 3.1.3.2 | kqu:AVR78_15410 or kqu:AVR78_06085 or kqu:AVR78_05405 or erm:EYR00_04730 or ebu:CUC76_06945 or kqu:AVR78_11805 | -
ATP:FMN adenylyltransferase | ATP + FMN → PPi + FAD | cytosol | 2.7.7.2 | kqu:AVR78_08290 or sbr:SY1_23010 | -
GTP 7,8-8,9-dihydrolase (diphosphate-forming) | 3 H2O + GTP → 2,5-Diamino-6-(5'-phosphoribosylamino)-4-pyrimidineone + PPi + Formate + 3 H+ | cytosol | 3.5.4.25 | arn:CGK93_10245 or kqu:AVR78_15785 or nel:NELON_04310 | -
2,5-Diamino-6-hydroxy-4-(5-phosphoribosylamino)-pyrimidine 2-aminohydrolase | H2O + H+ + 2,5-Diamino-6-(5'-phosphoribosylamino)-4-pyrimidineone → 5-Amino-6--5-phosphoribosylaminouracil + NH3 | cytosol | 3.5.4.26 | kqu:AVR78_10200 | -
5-Amino-6-(5-Phosphoribitylamino)Uracil:Nadp+ 1'-Oxidoreductase | NADP + 5-Amino-6--5-phosphoribitylaminouracil ⇌ NADPH + H+ + 5-Amino-6--5-phosphoribosylaminouracil | cytosol | 1.1.1.193 | kqu:AVR78_10200 | -
3,4-Dihydroxy-2-butanone 4-phosphate synthase | D-Ribulose5-phosphate → Formate + H+ + 3-4-dihydroxy-2-butanone4-phosphate | cytosol | 4.1.99.12 | ebu:CUC76_19035 or nel:NELON_04310 | -

Subsystem: Riboflavin metabolism